Pathway: Virion - Ebolavirus, Lyssavirus and Morbillivirus - Syngnathus scovelli (Gulf pipefish)
KEGG pathway sscv03265
Organism: Syngnathus scovelli (Gulf pipefish) (Eukaryotes > Animals > Fishes > other Teleostei)
Projected from a reference pathway through KEGG orthologs, so not all of it need apply to this organism.
Class: Genetic Information Processing > Information processing in viruses

## Genes
* nradd (125974740): tumor necrosis factor receptor superfamily member 16 [K02583]
* ngfra (125983665): tumor necrosis factor receptor superfamily member 16 isoform X1 [K02583]
* ngfrb (125991725): nerve growth factor receptor b [K02583]
* 125973387: acetylcholine receptor subunit alpha [K04803]
* 125978517: acetylcholine receptor subunit alpha-like [K04803]
* ncam1b (125972020): neural cell adhesion molecule 1b isoform X1 [K06491]
* ncam3 (125974646): neural cell adhesion molecule 1 isoform X1 [K06491]
* ncam1a (125982248): neural cell adhesion molecule 1a isoform X1 [K06491]
* 125987921: neural cell adhesion molecule 2 isoform X6 [K06491]
* 125985517: nectin-4-like [K06593]
* nectin4b (125985531): nectin-4 isoform X1 [K06593]
* npc1 (125984751): Niemann-Pick C1 protein [K12385]
